Valine, leucine and isoleucine biosynthesis - Nostocales cyanobacterium HT-58-2
KEGG pathway ncn00290
Organism: Nostocales cyanobacterium HT-58-2 (Prokaryotes > Bacteria > Cyanobacteriota > unclassified Nostocales)
Derived from the reference map by orthology, which does not show that the pathway is active here.
Class: Metabolism > Amino acid metabolism

[Valine/isoleucine biosynthesis, pyruvate => valine / 2-oxobutanoate => isoleucine (module M00019, complete in this genome)]
Step 1: Pyruvate => (S)-2-Acetolactate. (S)-2-Acetolactate + CO2 <=> 2 Pyruvate (R00226, EC 2.2.1.6). Catalysed by acetolactate synthase I/II/III large subunit: BZZ01_00415, BZZ01_19110, BZZ01_19320; acetolactate synthase I/III small subunit: BZZ01_31635.
Step 2: (S)-2-Acetolactate <=> 3-Hydroxy-3-methyl-2-oxobutanoic acid (R05071, EC 1.1.1.86). Catalysed by ketol-acid reductoisomerase: BZZ01_17035, BZZ01_30795.
Step 3: 3-Hydroxy-3-methyl-2-oxobutanoic acid <=> (R)-2,3-Dihydroxy-3-methylbutanoate. (R)-2,3-Dihydroxy-3-methylbutanoate + NADP+ <=> 3-Hydroxy-3-methyl-2-oxobutanoic acid + NADPH + H+ (R04440, EC 1.1.1.86). Catalysed by ketol-acid reductoisomerase: BZZ01_17035, BZZ01_30795.
  Alternative to steps 2-3: (S)-2-Acetolactate => (R)-2,3-Dihydroxy-3-methylbutanoate. (R)-2,3-Dihydroxy-3-methylbutanoate + NADP+ <=> (S)-2-Acetolactate + NADPH + H+ (R04439, EC 1.1.1.86). Catalysed by ketol-acid reductoisomerase: BZZ01_17035, BZZ01_30795.
Step 4: (R)-2,3-Dihydroxy-3-methylbutanoate => 3-Methyl-2-oxobutanoic acid. (R)-2,3-Dihydroxy-3-methylbutanoate <=> 3-Methyl-2-oxobutanoic acid + H2O (R04441, EC 4.2.1.9). Catalysed by dihydroxy-acid dehydratase: BZZ01_08875, BZZ01_21960.
Step 5: 3-Methyl-2-oxobutanoic acid => L-Valine. L-Valine + 2-Oxoglutarate <=> 3-Methyl-2-oxobutanoic acid + L-Glutamate (R01214, EC 2.6.1.42). Catalysed by branched-chain amino acid aminotransferase: BZZ01_09785, BZZ01_14150.
Step 6: New starting compound: 2-Oxobutanoate => (S)-2-Aceto-2-hydroxybutanoate. Pyruvate + 2-Oxobutanoate <=> (S)-2-Aceto-2-hydroxybutanoate + CO2 (R08648, EC 2.2.1.6). Catalysed by acetolactate synthase I/II/III large subunit: BZZ01_00415, BZZ01_19110, BZZ01_19320; acetolactate synthase I/III small subunit: BZZ01_31635.
Step 7: (S)-2-Aceto-2-hydroxybutanoate <=> (R)-3-Hydroxy-3-methyl-2-oxopentanoate (R05069, EC 1.1.1.86). Catalysed by ketol-acid reductoisomerase: BZZ01_17035, BZZ01_30795.
Step 8: (R)-3-Hydroxy-3-methyl-2-oxopentanoate <=> (R)-2,3-Dihydroxy-3-methylpentanoate. (R)-2,3-Dihydroxy-3-methylpentanoate + NADP+ <=> (R)-3-Hydroxy-3-methyl-2-oxopentanoate + NADPH + H+ (R05068, EC 1.1.1.86). Catalysed by ketol-acid reductoisomerase: BZZ01_17035, BZZ01_30795.
Step 9: (R)-2,3-Dihydroxy-3-methylpentanoate => (S)-3-Methyl-2-oxopentanoic acid. (R)-2,3-Dihydroxy-3-methylpentanoate <=> (S)-3-Methyl-2-oxopentanoic acid + H2O (R05070, EC 4.2.1.9). Catalysed by dihydroxy-acid dehydratase: BZZ01_08875, BZZ01_21960.
Step 10: (S)-3-Methyl-2-oxopentanoic acid => L-Isoleucine. L-Isoleucine + 2-Oxoglutarate <=> (S)-3-Methyl-2-oxopentanoic acid + L-Glutamate (R02199, EC 2.6.1.42). Catalysed by branched-chain amino acid aminotransferase: BZZ01_09785, BZZ01_14150.

[Leucine biosynthesis, 2-oxoisovalerate => 2-oxoisocaproate (module M00432, complete in this genome)]
Step 1: 3-Methyl-2-oxobutanoic acid + Acetyl-CoA => alpha-Isopropylmalate. alpha-Isopropylmalate + CoA <=> Acetyl-CoA + 3-Methyl-2-oxobutanoic acid + H2O (R01213, EC 2.3.3.13). Catalysed by 2-isopropylmalate synthase: BZZ01_07990, BZZ01_14005, BZZ01_21000.
Step 2: alpha-Isopropylmalate <=> (2R,3S)-3-Isopropylmalate. alpha-Isopropylmalate <=> 2-Isopropylmaleate + H2O (R03968, EC 4.2.1.33). Catalysed by 3-isopropylmalate/(R)-2-methylmalate dehydratase large subunit: BZZ01_00985, BZZ01_03725; 3-isopropylmalate/(R)-2-methylmalate dehydratase small subunit: BZZ01_02150, BZZ01_03720. Then: (2R,3S)-3-Isopropylmalate <=> 2-Isopropylmaleate + H2O (R04001, EC 4.2.1.33). Catalysed by 3-isopropylmalate/(R)-2-methylmalate dehydratase large subunit: BZZ01_00985, BZZ01_03725; 3-isopropylmalate/(R)-2-methylmalate dehydratase small subunit: BZZ01_02150, BZZ01_03720.
Step 3: (2R,3S)-3-Isopropylmalate => 4-Methyl-2-oxopentanoate. (2R,3S)-3-Isopropylmalate + NAD+ <=> (2S)-2-Isopropyl-3-oxosuccinate + NADH + H+ (R04426, EC 1.1.1.85). Catalysed by 3-isopropylmalate dehydrogenase: BZZ01_26050. Then: 4-Methyl-2-oxopentanoate + CO2 <=> (2S)-2-Isopropyl-3-oxosuccinate (R01652). Non-enzymatic.

[Isoleucine biosynthesis, pyruvate => 2-oxobutanoate (module M00535, partly present)]
Step 1: Pyruvate => (R)-2-Methylmalate. Reaction R07399. No gene is listed for this step.
Step 2: (R)-2-Methylmalate => 2-Methylmaleate. (R)-2-Methylmalate <=> 2-Methylmaleate + H2O (R03896, EC 4.2.1.35). Catalysed by 3-isopropylmalate/(R)-2-methylmalate dehydratase large subunit: BZZ01_00985, BZZ01_03725; 3-isopropylmalate/(R)-2-methylmalate dehydratase small subunit: BZZ01_02150, BZZ01_03720.
Step 3: 2-Methylmaleate => D-erythro-3-Methylmalate. 2-Methylmaleate + H2O <=> D-erythro-3-Methylmalate (R03898, EC 4.2.1.35). Catalysed by 3-isopropylmalate/(R)-2-methylmalate dehydratase large subunit: BZZ01_00985, BZZ01_03725; 3-isopropylmalate/(R)-2-methylmalate dehydratase small subunit: BZZ01_02150, BZZ01_03720.
Step 4: D-erythro-3-Methylmalate => 2-Oxobutanoate. 2-Oxobutanoate + CO2 + NADH + H+ <=> D-erythro-3-Methylmalate + NAD+ (R00994, EC 1.1.1.85). Catalysed by 3-isopropylmalate dehydrogenase: BZZ01_26050.

[Further reactions]
  L-Threonine => 2-Oxobutanoate. L-Threonine <=> 2-Oxobutanoate + Ammonia (R00996, EC 4.3.1.19). Catalysed by threonine dehydratase: BZZ01_22365.
  3-Methyl-2-oxobutanoic acid <=> L-Valine. L-Valine + Pyruvate <=> 3-Methyl-2-oxobutanoic acid + L-Alanine (R01215, EC 2.6.1.66). Catalysed by valine--pyruvate aminotransferase: BZZ01_01525.
  L-Leucine <=> 4-Methyl-2-oxopentanoate. L-Leucine + 2-Oxoglutarate <=> 4-Methyl-2-oxopentanoate + L-Glutamate (R01090, EC 2.6.1.42). Catalysed by branched-chain amino acid aminotransferase: BZZ01_09785, BZZ01_14150.

[Other genes on the map]
  BZZ01_32270: leucine dehydrogenase [K28781; EC 1.4.1.19]

[Modules complete in this genome]
  Valine/isoleucine biosynthesis, pyruvate => valine / 2-oxobutanoate => isoleucine (M00019)
  Isoleucine biosynthesis, threonine => 2-oxobutanoate => isoleucine (M00570)
  Leucine biosynthesis, 2-oxoisovalerate => 2-oxoisocaproate (M00432)
